Lipopolysaccharide biosynthesis in Bacteroides dorei CL02T00C15
Subsystem of AGORA2 Bacteroides dorei CL02T00C15, a genome-scale metabolic model of Bacteroides dorei CL02T00C15, version 2.01. It holds 30 reactions and 17 genes.

1. 3-deoxy-D-manno-octulosonic-acid 8-phosphate synthease, reversible, EC 2.5.1.55
   D-Arabinose 5-phosphate + H2O + Phosphoenolpyruvate ⇌ 3-Deoxy-D-manno-octulosonate 8-phosphate + phosphate  (cytosol)
   Genes: HMPREF1063_RS00550 or HMPREF1063_RS21220
   MetaNetX MNXR3176

2. 3-deoxy-manno-octulosonate-8-phosphatase, EC 3.1.3.45
   H2O + 3-Deoxy-D-manno-octulosonate 8-phosphate → 3-Deoxy-D-manno-2-octulosonate + phosphate  (cytosol)
   Genes: HMPREF1063_RS22355 or WP_007845269.1
   MetaNetX MNXR3175

3. 3-deoxy-manno-octulosonate cytidylyltransferase, EC 2.7.7.38
   CTP + 3-Deoxy-D-manno-2-octulosonate → CMP-3-deoxy-D-manno-octulosonate + Diphosphate  (cytosol)
   Genes: (WP_007849204.1 or HMPREF1063_RS06950) or (HMPREF1063_RS19315 or WP_007845863.1)
   MetaNetX MNXR69298

4. 3-deoxy-D-manno-octulosonic acid transferase, EC 2.4.99.13
   CMP-3-deoxy-D-manno-octulosonate + KDO-lipid IV(A) ⇌ CMP + H+ + KDO(2)-lipid IV(A)  (cytosol)
   MetaNetX MNXR3620

5. Endotoxin Synthesis (lauroyl transferase), EC 2.3.1.-
   Dodecanoyl-ACP (n-C12:0ACP) + KDO(2)-lipid IV(A) → acyl carrier protein + KDO(2)-lipid IV(A) with laurate  (cytosol)
   Genes: HMPREF1063_RS10735
   MetaNetX MNXR37169

6. Endotoxin Synthesis (myristoyl transferase), EC 2.3.1.-
   KDO(2)-lipid IV(A) with laurate + Myristoyl-ACP (n-C14:0ACP) → acyl carrier protein + KDO(2)-lipid (A)  (cytosol)
   MetaNetX MNXR26675

7. heptosyltransferase I (LPS core synthesis), EC 2.4.1.-
   ADP-L-glycero-D-manno-heptose + KDO(2)-lipid (A) → ADP + H+ + heptosyl-kdo2-lipidA  (cytosol)
   MetaNetX MNXR2941

8. heptosyltransferase II (LPS core synthesis), EC 2.4.1.-
   ADP-L-glycero-D-manno-heptose + heptosyl-kdo2-lipidA → ADP + H+ + heptosyl-heptosyl-kdo2-lipidA  (cytosol)
   MetaNetX MNXR2942

9. LPS heptose kinase I (LPS core synthesis), EC 2.7.1.166
   ATP + heptosyl-heptosyl-kdo2-lipidA → ADP + H+ + phospho-heptosyl-heptosyl-kdo2-lipidA  (cytosol)
   MetaNetX MNXR69227

10. heptosyltransferase III (LPS core synthesis), EC 2.4.1.-
   ADP-L-glycero-D-manno-heptose + phospho-heptosyl-heptosyl-kdo2-lipidA → ADP + H+ + heptosyl-phospho-heptosyl-heptosyl-kdo2-lipidA  (cytosol)
   MetaNetX MNXR83108

11. LPS heptose kinase II (LPS core synthesis), EC 2.7.1.167
   ATP + heptosyl-phospho-heptosyl-heptosyl-kdo2-lipidA → ADP + H+ + phospho-heptosyl-phospho-heptosyl-heptosyl-kdo2-lipidA  (cytosol)
   MetaNetX MNXR69228

12. 3-deoxy-D-manno-octulosonic acid transferase III (LPS core biosynthesis), EC 2.4.99.12
   CMP-3-deoxy-D-manno-octulosonate + phospho-heptosyl-phospho-heptosyl-heptosyl-kdo2-lipidA → CMP + H+ + kdo-phospho-heptosyl-phospho-heptosyl-heptosyl-kdo2-lipidA  (cytosol)
   MetaNetX MNXR69478

13. rhamnosyltransferase I (LPS core biosynthesis), EC 2.4.1.-
   dTDP-L-rhamnose + kdo-phospho-heptosyl-phospho-heptosyl-heptosyl-kdo2-lipidA → dTDP + H+ + inner core oligosaccharide lipid A (E coli)  (cytosol)
   MetaNetX MNXR94267

14. glucosyltransferase I (LPS core synthesis), EC 2.4.1.-
   inner core oligosaccharide lipid A (E coli) + UDPglucose → glucosyl-inner core oligosaccharide lipid A + H+ + UDP  (cytosol)
   MetaNetX MNXR94192

15. galactosyltransferase I (LPS core synthesis), EC 2.4.1.-
   glucosyl-inner core oligosaccharide lipid A + UDPglucose → galactosyl-glucosyl-inner core oligosaccharide lipid A + H+ + UDP  (cytosol)
   MetaNetX MNXR69104

16. glucosyltransferase II (LPS core synthesis), EC 2.4.1.-
   galactosyl-glucosyl-inner core oligosaccharide lipid A + UDPglucose → glucosyl-galactosyl-glucosyl-inner core oligosaccharide lipid A + H+ + UDP  (cytosol)
   MetaNetX MNXR69158

17. glucosyltransferase III (LPS core synthesis), EC 2.4.1.-
   glucosyl-galactosyl-glucosyl-inner core oligosaccharide lipid A + UDPglucose → glucosyl-glucosyl-galactosyl-glucosyl-inner core oligosaccharide lipid A + H+ + UDP  (cytosol)
   MetaNetX MNXR69159

18. heptosyltransferase IV (LPS core synthesis), EC 2.4.1.56
   ADP-L-glycero-D-manno-heptose + glucosyl-glucosyl-galactosyl-glucosyl-inner core oligosaccharide lipid A → ADP + core oligosaccharide lipid A + H+  (cytosol)
   MetaNetX MNXR83109

19. 3-deoxy-D-manno-octulosonic acid transferase, EC 2.4.99.12
   CMP-3-deoxy-D-manno-octulosonate + 2,3,23-Tetrakis(beta-hydroxymyristoyl)-D-glucosaminyl-1,6-beta-D-glucosamine 1,4-bisphosphate → CMP + H+ + KDO-lipid IV(A)  (cytosol)
   MetaNetX MNXR3619

20. sedoheptulose 7-phosphate isomerase (reversible), EC 5.3.1.-
   Sedoheptulose 7-phosphate ⇌ D-Glycero-D-manno-heptose 7-phosphate  (cytosol)
   MetaNetX MNXR19002

21. D-glycero-D-manno-heptose 7-phosphate kinase, EC 2.7.1.167, 2.7.7.70
   ATP + D-Glycero-D-manno-heptose 7-phosphate → ADP + D-Glycero-D-manno-heptose 1,7-bisphosphate + H+  (cytosol)
   MetaNetX MNXR58824

22. D-glycero-D-manno-heptose 1,7-bisphosphate phosphatase, EC 3.1.3.82, 3.1.3.83
   D-Glycero-D-manno-heptose 1,7-bisphosphate + H2O → D-Glycero-D-manno-heptose 1-phosphate + phosphate  (cytosol)
   MetaNetX MNXR2786

23. D-glycero-D-manno-hepose 1-phosphate adenyltransferase, EC 2.7.1.167, 2.7.7.70
   ATP + D-Glycero-D-manno-heptose 1-phosphate + H+ → ADP-D-glycero-D-manno-heptose + Diphosphate  (cytosol)
   MetaNetX MNXR74523

24. ADP-D-glycero-D-manno-heptose epimerase, EC 5.1.3.20
   ADP-D-glycero-D-manno-heptose → ADP-L-glycero-D-manno-heptose  (cytosol)
   MetaNetX MNXR74422

25. dTDP-4-dehydrorhamnose reductase, reversible, EC 1.1.1.133
   dTDP-4-dehydro-6-deoxy-L-mannose(2-) + H+ + NADPH ⇌ dTDP-L-rhamnose + NADP+  (cytosol)
   Genes: HMPREF1063_RS18150 or HMPREF1063_RS18150
   MetaNetX MNXR69950

26. UDP-3-O-acetylglucosamine deacetylase, EC 3.5.1.108
   H2O + UDP-3-O-(3-hydroxytetradecanoyl)-N-acetylglucosamine → Acetate + UDP-3-O-(3-hydroxytetradecanoyl)-D-glucosamine  (cytosol)
   Genes: WP_007846065.1
   MetaNetX MNXR56025

27. UDP-3-O-(3-hydroxymyristoyl)glucosamine acyltransferase, EC 2.3.1.191
   (R)-3-Hydroxytetradecanoyl-[acyl-carrier protein] + UDP-3-O-(3-hydroxytetradecanoyl)-D-glucosamine → acyl carrier protein + H+ + UDP-2,3-bis(3-hydroxytetradecanoyl)glucosamine  (cytosol)
   Genes: HMPREF1063_RS18265
   MetaNetX MNXR38093

28. Lipid A disaccaride synthase, EC 2.4.1.182
   2,3-Bis(3-hydroxytetradecanoyl)-beta-D-glucosaminyl 1-phosphate + UDP-2,3-bis(3-hydroxytetradecanoyl)glucosamine → H+ + Lipid A Disaccharide + UDP  (cytosol)
   Genes: HMPREF1063_RS19305 or lpxB [WP_007836272.1]
   MetaNetX MNXR55674

29. Tetraacyldisaccharide 4kinase, EC 2.7.1.130
   ATP + Lipid A Disaccharide → ADP + H+ + 2,3,23-Tetrakis(beta-hydroxymyristoyl)-D-glucosaminyl-1,6-beta-D-glucosamine 1,4-bisphosphate  (cytosol)
   Genes: HMPREF1063_RS00760 or WP_007851185.1
   MetaNetX MNXR5010

30. UDP-sugar hydrolase, EC 3.6.1.45
   H2O + UDP-2,3-bis(3-hydroxytetradecanoyl)glucosamine → 2 H+ + 2,3-Bis(3-hydroxytetradecanoyl)-beta-D-glucosaminyl 1-phosphate + UMP  (cytosol)
   Genes: HMPREF1063_RS08660
   MetaNetX MNXR5314

Genes: HMPREF1063_RS10735, WP_007849204.1, HMPREF1063_RS06950, HMPREF1063_RS19315, WP_007845863.1, HMPREF1063_RS22355, WP_007845269.1, HMPREF1063_RS00550, HMPREF1063_RS21220, HMPREF1063_RS19305, lpxB, HMPREF1063_RS18150, HMPREF1063_RS00760, WP_007851185.1, HMPREF1063_RS18265, WP_007846065.1, HMPREF1063_RS08660